Organism: Fusarium culmorum. Proteins placed by automatic annotation (unreviewed entries).

Sub-pathway: xanthine from guanine
Step 1 of 1: guanine deaminase (EC 3.5.4.3). Genes: FCULG_00000679 (A0A2T4GLD7), FCULG_00005341 (A0A2T4GSK5)
  guanine + H2O + H(+) = xanthine + NH4(+) [RHEA:14665]

Pathway: guanine degradation (purine metabolism) in Fusarium culmorum.
